A KEGG organism pathway
Organism: Halorubrum lacusprofundi (Prokaryotes > Archaea > Methanobacteriota > Halorubrum)
The steps and any description are KEGG's general ones. This genome's genes are matched to them by orthology.

Reactions:
1D-myo-Inositol 3-phosphate => myo-Inositol. 1D-myo-Inositol 3-phosphate + H2O <=> myo-Inositol + Orthophosphate (R01187, EC 3.1.3.25). Catalysed by myo-inositol-1(or 4)-monophosphatase: Hlac_1794, Hlac_0052.
Inositol 1-phosphate => myo-Inositol. Inositol 1-phosphate + H2O <=> myo-Inositol + Orthophosphate (R01185, EC 3.1.3.25). Catalysed by myo-inositol-1(or 4)-monophosphatase: Hlac_1794, Hlac_0052.
Glycerone phosphate => D-Glyceraldehyde 3-phosphate. D-Glyceraldehyde 3-phosphate <=> Glycerone phosphate (R01015, EC 5.3.1.1). Catalysed by triosephosphate isomerase (TIM): Hlac_0683.
myo-Inositol 4-phosphate => myo-Inositol. myo-Inositol 4-phosphate + H2O <=> myo-Inositol + Orthophosphate (R01186, EC 3.1.3.25). Catalysed by myo-inositol-1(or 4)-monophosphatase: Hlac_1794, Hlac_0052.

The pathway described above: Inositol phosphate metabolism - Halorubrum lacusprofundi
KEGG pathway hla00562
Class: Metabolism > Carbohydrate metabolism
